# Folate biosynthesis - Buchananella felis
KEGG pathway bfy00790
Organism: Buchananella felis (Prokaryotes > Bacteria > Actinomycetota > Buchananella)
Derived from the reference map by orthology, which does not show that the pathway is active here.
Only part of this genome's gene assignments is listed here.
Class: Metabolism > Metabolism of cofactors and vitamins

[Reactions]
GTP => Formamidopyrimidine nucleoside triphosphate. GTP + H2O <=> Formamidopyrimidine nucleoside triphosphate (R00428, EC 3.5.4.16). Catalysed by GTP cyclohydrolase IA: folE (ABYF36_05440).
Formamidopyrimidine nucleoside triphosphate => 2,5-Diaminopyrimidine nucleoside triphosphate. Formamidopyrimidine nucleoside triphosphate + H2O <=> 2,5-Diaminopyrimidine nucleoside triphosphate + Formate (R05046, EC 3.5.4.16). Catalysed by GTP cyclohydrolase IA: folE.
2,5-Diaminopyrimidine nucleoside triphosphate <=> 2,5-Diamino-6-(5'-triphosphoryl-3',4'-trihydroxy-2'-oxopentyl)-amino-4-oxopyrimidine (R05048, EC 3.5.4.16). Catalysed by GTP cyclohydrolase IA: folE.
2,5-Diamino-6-(5'-triphosphoryl-3',4'-trihydroxy-2'-oxopentyl)-amino-4-oxopyrimidine => 7,8-Dihydroneopterin 3'-triphosphate. 7,8-Dihydroneopterin 3'-triphosphate + H2O <=> 2,5-Diamino-6-(5'-triphosphoryl-3',4'-trihydroxy-2'-oxopentyl)-amino-4-oxopyrimidine (R04639, EC 3.5.4.16). Catalysed by GTP cyclohydrolase IA: folE.
6-(Hydroxymethyl)-7,8-dihydropterin => Dihydropteroate. 6-(Hydroxymethyl)-7,8-dihydropterin + 4-Aminobenzoate <=> Dihydropteroate + H2O (R03066, EC 2.5.1.15). Catalysed by dihydropteroate synthase: folP (ABYF36_05445).
6-Hydroxymethyl-7,8-dihydropterin diphosphate => Dihydropteroate. 6-Hydroxymethyl-7,8-dihydropterin diphosphate + 4-Aminobenzoate <=> Diphosphate + Dihydropteroate (R03067, EC 2.5.1.15). Catalysed by dihydropteroate synthase: folP.
GTP => (8S)-3',8-Cyclo-7,8-dihydroguanosine 5'-triphosphate. GTP + S-Adenosyl-L-methionine + Reduced acceptor <=> (8S)-3',8-Cyclo-7,8-dihydroguanosine 5'-triphosphate + 5'-Deoxyadenosine + L-Methionine + Acceptor (R09394, EC 4.1.99.22). Catalysed by GTP 3',8-cyclase: moaA (ABYF36_04605).
(8S)-3',8-Cyclo-7,8-dihydroguanosine 5'-triphosphate => Precursor Z. (8S)-3',8-Cyclo-7,8-dihydroguanosine 5'-triphosphate + H2O <=> Precursor Z + Diphosphate (R11372, EC 4.6.1.17). Catalysed by cyclic pyranopterin monophosphate synthase: moaC (ABYF36_04655).
Chorismate => 4-Amino-4-deoxychorismate. Chorismate + L-Glutamine <=> 4-Amino-4-deoxychorismate + L-Glutamate (R01716, EC 2.6.1.85). Catalysed by para-aminobenzoate synthetase / 4-amino-4-deoxychorismate lyase: pabB (ABYF36_07640).
4-Amino-4-deoxychorismate => 4-Aminobenzoate. 4-Amino-4-deoxychorismate <=> 4-Aminobenzoate + Pyruvate (R05553, EC 4.1.3.38). Catalysed by para-aminobenzoate synthetase / 4-amino-4-deoxychorismate lyase: pabB.
